MapMan bin: RNA biosynthesis > transcriptional regulation > AHL transcription factor superfamily > clade-B transcription factor (AHL)
Species: Populus trichocarpa
Database: MapMan bin assignment (PLAZA 5.0)
Identifier: 15.5.8.2
Parent bin: RNA biosynthesis > transcriptional regulation > AHL transcription factor superfamily

Genes assigned to this bin (17):
- LOC18094179 (AT-hook motif nuclear-localized protein 8)
- LOC18094419 (AT-hook motif nuclear-localized protein 1)
- LOC18096962 (AT-hook motif nuclear-localized protein 13)
- LOC18097997 (AT-hook motif nuclear-localized protein 1)
- LOC18099713 (AT-hook motif nuclear-localized protein 10)
- LOC18108059 (AT-hook motif nuclear-localized protein 14)
- LOC7458169 (AT-hook motif nuclear-localized protein 5)
- LOC7464863 (AT-hook motif nuclear-localized protein 1)
- LOC7471746 (AT-hook motif nuclear-localized protein 10)
- LOC7472771 (AT-hook motif nuclear-localized protein 5)
- LOC7474929 (AT-hook motif nuclear-localized protein 1)
- LOC7479232 (AT-hook motif nuclear-localized protein 1-like)
- LOC7482139 (AT-hook motif nuclear-localized protein 6)
- LOC7487690 (AT-hook motif nuclear-localized protein 14)
- LOC7494006 (AT-hook motif nuclear-localized protein 1)
- LOC7494070 (AT-hook motif nuclear-localized protein 9)
- LOC7496961 (AT-hook motif nuclear-localized protein 9)
